A KEGG organism pathway
Organism: Methylocaldum szegediense (Prokaryotes > Bacteria > other Gammaproteobacteria > Methylocaldum)
Genes are placed on KEGG's reference pathway by orthology. The organism may not use every step.

Reactions
  Squalene => (S)-2,3-Epoxysqualene. Squalene + Oxygen + [Reduced NADPH---hemoprotein reductase] <=> (S)-2,3-Epoxysqualene + [Oxidized NADPH---hemoprotein reductase] + H2O (R02874, EC 1.14.14.17). Catalysed by squalene monooxygenase: MSZNOR_2693.
  Squalene <=> Diploptene (R07322, EC 5.4.99.17). Catalysed by squalene-hopene/tetraprenyl-beta-curcumene cyclase: shc (MSZNOR_4074).
  Squalene => Diplopterol. Squalene + H2O <=> Diplopterol (R07323, EC 4.2.1.129). Catalysed by squalene-hopene/tetraprenyl-beta-curcumene cyclase: shc.

This pathway is Sesquiterpenoid and triterpenoid biosynthesis - Methylocaldum szegediense.
KEGG pathway msze00909
Class: Metabolism > Metabolism of terpenoids and polyketides
